Organism: Pandoraea iniqua. Proteins placed by automatic annotation (unreviewed entries).

Sub-pathway: L-alanine and anthranilate from L-kynurenine
Step 1 of 1: kynureninase (EC 3.7.1.3). Genes: kynU (PIN31115_03375, A0A5E4WRV0)
  L-kynurenine + H2O = anthranilate + L-alanine + H(+) [RHEA:16813]
  3-hydroxy-L-kynurenine + H2O = 3-hydroxyanthranilate + L-alanine + H(+) [RHEA:25143]

Pathway: L-kynurenine degradation (amino-acid degradation) in Pandoraea iniqua.
